A KEGG organism pathway
Organism: Silene latifolia (white campion) (Eukaryotes > Plants > Eudicots > Pink family)
Projected from a reference pathway through KEGG orthologs, so not all of it need apply to this organism.
Only part of this genome's gene assignments is listed here.

Reaction sequence 1 (genes listed for only part of it)
1) GTP => (8S)-3',8-Cyclo-7,8-dihydroguanosine 5'-triphosphate. GTP + S-Adenosyl-L-methionine + Reduced acceptor <=> (8S)-3',8-Cyclo-7,8-dihydroguanosine 5'-triphosphate + 5'-Deoxyadenosine + L-Methionine + Acceptor (R09394, EC 4.1.99.22). Catalysed by GTP 3',8-cyclase: 141592655.
2) (8S)-3',8-Cyclo-7,8-dihydroguanosine 5'-triphosphate => Precursor Z. (8S)-3',8-Cyclo-7,8-dihydroguanosine 5'-triphosphate + H2O <=> Precursor Z + Diphosphate (R11372, EC 4.6.1.17). Catalysed by cyclic pyranopterin monophosphate synthase: 141607060.
3) Precursor Z => Molybdopterin. Precursor Z + 2 Thiocarboxy-[sulfur-carrier protein] <=> Molybdopterin + 2 Sulfur-carrier protein (R09395, EC 2.8.1.12). Catalysed by molybdopterin synthase catalytic subunit: 141646644.
4) Molybdopterin => Adenylated molybdopterin. Reaction R09726.
5) Adenylated molybdopterin => Molybdoenzyme molybdenum cofactor. Reaction R09735.

Further reactions
  7,8-Dihydroneopterin 3'-triphosphate => 7,8-Dihydroneopterin. 7,8-Dihydroneopterin 3'-triphosphate + 3 H2O <=> 7,8-Dihydroneopterin + 3 Orthophosphate (R04620, EC 3.1.3.1). Catalysed by alkaline phosphatase D: 141597028.
  Chorismate => 4-Amino-4-deoxychorismate. Chorismate + L-Glutamine <=> 4-Amino-4-deoxychorismate + L-Glutamate (R01716, EC 2.6.1.85). Catalysed by para-aminobenzoate synthetase: 141587420.
  4-Amino-4-deoxychorismate => 4-Aminobenzoate. 4-Amino-4-deoxychorismate <=> 4-Aminobenzoate + Pyruvate (R05553, EC 4.1.3.38). Catalysed by 4-amino-4-deoxychorismate lyase: 141600226.

This pathway is Folate biosynthesis - Silene latifolia (white campion).
KEGG pathway slaf00790
Class: Metabolism > Metabolism of cofactors and vitamins
